Organism: Solanum lycopersicum
Source: MapMan bin assignment (PLAZA 5.0)

Genes assigned to this bin (1):
- LOC101268807 (flap endonuclease 1)

MapMan bin: DNA damage response > base excision repair (BER) > flap structure-specific endonuclease (FEN1)
Identifier: 14.5.8
Parent bin: DNA damage response > base excision repair (BER)
